Pathway: Porphyrin metabolism - Nitrosopumilus ureiphilus
KEGG pathway nue00860
Organism: Nitrosopumilus ureiphilus (Prokaryotes > Archaea > Nitrososphaerota > Nitrosopumilus)
Projected from a reference pathway through KEGG orthologs, so not all of it need apply to this organism.
Class: Metabolism > Metabolism of cofactors and vitamins

Porphyrins are a group of chemical compounds with the backbone ring structure consisting of four linked pyrrole units. Metal complexes of porphyrins, as well as those of corrinoids with the one-carbon shorter ring structure, play important biological roles. They include iron-containing heme, magnesium-containing chlorophyll, nickel-containing coenzyme F430 and cobalt-containing cobamide (such as vitamin B12 coenzyme) as shown in this map.

Cobalamin biosynthesis, anaerobic, uroporphyrinogen III => sirohydrochlorin => cobyrinate a,c-diamide (module M00924, partly present):
(1) Uroporphyrinogen III => Precorrin 2. 2 S-Adenosyl-L-methionine + Uroporphyrinogen III <=> 2 S-Adenosyl-L-homocysteine + Precorrin 2 (R03194, EC 2.1.1.107). Catalysed by uroporphyrin-III C-methyltransferase: cobA (C5F50_03635).
(2) Precorrin 2 => Sirohydrochlorin. Precorrin 2 + NAD+ <=> Sirohydrochlorin + NADH + H+ (R03947, EC 1.3.1.76). Catalysed by precorrin-2 dehydrogenase: C5F50_03735.
(3) Sirohydrochlorin => Cobalt-sirohydrochlorin. Reaction R05807. No gene is listed for this step.
(4) Cobalt-sirohydrochlorin => Cobalt-factor III. Cobalt-sirohydrochlorin + S-Adenosyl-L-methionine <=> Cobalt-factor III + S-Adenosyl-L-homocysteine (R05808, EC 2.1.1.151). Catalysed by precorrin-2/cobalt-factor-2 C20-methyltransferase: cobI (C5F50_00290).
(5) Cobalt-factor III => Cobalt-precorrin 4. S-Adenosyl-L-methionine + Cobalt-factor III + Reduced acceptor <=> S-Adenosyl-L-homocysteine + Cobalt-precorrin 4 + Acceptor (R11580, EC 2.1.1.272). Catalysed by precorrin-3B C17-methyltransferase / cobalt-factor III methyltransferase: cobJ (C5F50_12385).
(6) Cobalt-precorrin 4 => Cobalt-precorrin 5A. Cobalt-precorrin 4 + S-Adenosyl-L-methionine <=> Cobalt-precorrin 5A + S-Adenosyl-L-homocysteine (R05810, EC 2.1.1.271). Catalysed by precorrin-4/cobalt-precorrin-4 C11-methyltransferase: cobM (C5F50_00295).
(7) Cobalt-precorrin 5A => Cobalt-precorrin 5B. Cobalt-precorrin 5A + H2O <=> Cobalt-precorrin 5B + Acetaldehyde (R07772, EC 3.7.1.12). Catalysed by cobalt-precorrin 5A hydrolase: C5F50_00410.
(8) Cobalt-precorrin 5B => Cobalt-precorrin 6. Cobalt-precorrin 5B + S-Adenosyl-L-methionine <=> Cobalt-precorrin 6 + S-Adenosyl-L-homocysteine (R07773, EC 2.1.1.195). Catalysed by cobalt-precorrin-5B (C1)-methyltransferase: C5F50_00415.
(9) Cobalt-precorrin 6 => Cobalt-dihydro-precorrin 6. Reaction R05812. No gene is listed for this step.
(10) Cobalt-dihydro-precorrin 6 => Cobalt-precorrin 7. Cobalt-dihydro-precorrin 6 + S-Adenosyl-L-methionine <=> Cobalt-precorrin 7 + S-Adenosyl-L-homocysteine + CO2 (R07774, EC 2.1.1.196). Catalysed by cobalt-precorrin-6B (C15)-methyltransferase: cbiT (C5F50_00285).
(11) Cobalt-precorrin 7 => Cobalt-precorrin 8. Cobalt-precorrin 7 + S-Adenosyl-L-methionine <=> Cobalt-precorrin 8 + S-Adenosyl-L-homocysteine (R07775, EC 2.1.1.289). Catalysed by cobalt-precorrin-7 (C5)-methyltransferase: cbiE (C5F50_00025).
(12) Cobalt-precorrin 8 <=> Cobyrinate (R05814, EC 5.4.99.60). Catalysed by precorrin-8X/cobalt-precorrin-8 methylmutase: C5F50_00400.
(13) Cobyrinate => Cob(II)yrinate a,c diamide. Cobyrinate + 2 L-Glutamine + 2 ATP + 2 H2O <=> Cob(II)yrinate a,c diamide + 2 L-Glutamate + 2 ADP + 2 Orthophosphate (R05815, EC 6.3.5.11). Catalysed by cobyrinic acid a,c-diamide synthase: C5F50_00395.

Siroheme biosynthesis, glutamyl-tRNA => siroheme (module M00846, partly present):
(1) L-Glutamyl-tRNA(Glu) => (S)-4-Amino-5-oxopentanoate. L-Glutamyl-tRNA(Glu) + NADPH + H+ <=> (S)-4-Amino-5-oxopentanoate + tRNA(Glu) + NADP+ (R04109, EC 1.2.1.70). Catalysed by glutamyl-tRNA reductase: C5F50_01770, hemA (C5F50_03730).
(2) (S)-4-Amino-5-oxopentanoate => 5-Aminolevulinate. 5-Aminolevulinate <=> (S)-4-Amino-5-oxopentanoate (R02272, EC 5.4.3.8). Catalysed by glutamate-1-semialdehyde 2,1-aminomutase: hemL (C5F50_03625), C5F50_07870.
(3) 5-Aminolevulinate => Porphobilinogen. 2 5-Aminolevulinate <=> Porphobilinogen + 2 H2O (R00036, EC 4.2.1.24). Catalysed by porphobilinogen synthase: C5F50_03725.
(4) Porphobilinogen => Hydroxymethylbilane. 4 Porphobilinogen + H2O <=> Hydroxymethylbilane + 4 Ammonia (R00084, EC 2.5.1.61). Catalysed by hydroxymethylbilane synthase: C5F50_03630.
(5) Hydroxymethylbilane => Uroporphyrinogen III. Hydroxymethylbilane <=> Uroporphyrinogen III + H2O (R03165, EC 4.2.1.75). Catalysed by uroporphyrinogen-III synthase: C5F50_03640.
(6) Uroporphyrinogen III => Precorrin 2. Reaction R03194 (cobA), as in step 1 of module M00924.
(7) Precorrin 2 => Sirohydrochlorin. Reaction R03947 (C5F50_03735), as in step 2 of module M00924.
(8) Sirohydrochlorin => Siroheme. Reaction R02864. No gene is listed for this step.

Cobalamin biosynthesis, cobyrinate a,c-diamide => cobalamin (module M00122, partly present):
(1) Cob(II)yrinate a,c diamide => Adenosyl cobyrinate a,c diamide. 2 ATP + 2 Cob(II)yrinate a,c diamide + [Reduced NADPH---hemoprotein reductase] <=> 2 Triphosphate + 2 Adenosyl cobyrinate a,c diamide + [Oxidized NADPH---hemoprotein reductase] (R12184, EC 2.5.1.17). Catalysed by cob(I)alamin adenosyltransferase: C5F50_06395; cob(I)alamin adenosyltransferase: cobO (C5F50_00390).
(2) Adenosyl cobyrinate a,c diamide => Adenosyl cobyrinate hexaamide. Adenosyl cobyrinate a,c diamide + 4 L-Glutamine + 4 ATP + 4 H2O <=> Adenosyl cobyrinate hexaamide + 4 L-Glutamate + 4 Orthophosphate + 4 ADP (R05225, EC 6.3.5.10). Catalysed by adenosylcobyric acid synthase: C5F50_11550.
(3) Adenosyl cobyrinate hexaamide => Adenosyl cobinamide. ATP + Adenosyl cobyrinate hexaamide + (R)-1-Aminopropan-2-ol <=> ADP + Orthophosphate + Adenosyl cobinamide (R07302, EC 6.3.1.10). Catalysed by adenosylcobinamide-phosphate synthase: C5F50_11545.
(4) Adenosyl cobinamide => Adenosyl cobinamide phosphate. Reaction R05221 or R06558. No gene is listed for this step.
Alternative to steps 3-4: Adenosyl cobyrinate hexaamide => Adenosyl cobinamide phosphate. Adenosyl cobyrinate hexaamide + D-1-Aminopropan-2-ol O-phosphate + ATP <=> Adenosyl cobinamide phosphate + ADP + Orthophosphate (R06529, EC 6.3.1.10). Catalysed by adenosylcobinamide-phosphate synthase: C5F50_11545.
(5) Adenosyl cobinamide phosphate => Adenosine-GDP-cobinamide. Adenosyl cobinamide phosphate + GTP <=> Adenosine-GDP-cobinamide + Diphosphate (R05222, EC 2.7.7.62). Catalysed by adenosylcobinamide-phosphate guanylyltransferase: C5F50_11535.
(6) New starting compound: Dimethylbenzimidazole => N1-(5-Phospho-alpha-D-ribosyl)-5,6-dimethylbenzimidazole. Reaction R04148. No gene is listed for this step.
(7) N1-(5-Phospho-alpha-D-ribosyl)-5,6-dimethylbenzimidazole => alpha-Ribazole. Reaction R04594. No gene is listed for this step.
(8) Adenosine-GDP-cobinamide + alpha-Ribazole => Cobamide coenzyme. Cobamide coenzyme + GMP <=> Adenosine-GDP-cobinamide + alpha-Ribazole (R05223, EC 2.7.8.26). Catalysed by adenosylcobinamide-GDP ribazoletransferase: cobS (C5F50_11540).

Cobalamin biosynthesis, aerobic, uroporphyrinogen III => precorrin 2 => cobyrinate a,c-diamide (module M00925, partly present):
(1) Uroporphyrinogen III => Precorrin 2. Reaction R03194 (cobA), as in step 1 of module M00924.
(2) Precorrin 2 => Precorrin 3A. S-Adenosyl-L-methionine + Precorrin 2 <=> S-Adenosyl-L-homocysteine + Precorrin 3A + H+ (R03948, EC 2.1.1.130). Catalysed by precorrin-2/cobalt-factor-2 C20-methyltransferase: cobI.
(3) Precorrin 3A => Precorrin 3B. Reaction R05217. No gene is listed for this step.
(4) Precorrin 3B => Precorrin 4. S-Adenosyl-L-methionine + Precorrin 3B <=> S-Adenosyl-L-homocysteine + Precorrin 4 (R05180, EC 2.1.1.131). Catalysed by precorrin-3B C17-methyltransferase / cobalt-factor III methyltransferase: cobJ.
(5) Precorrin 4 => Precorrin 5. S-Adenosyl-L-methionine + Precorrin 4 <=> S-Adenosyl-L-homocysteine + Precorrin 5 (R05181, EC 2.1.1.133). Catalysed by precorrin-4/cobalt-precorrin-4 C11-methyltransferase: cobM.
(6) Precorrin 5 => Precorrin 6X. Reaction R05219. No gene is listed for this step.
(7) Precorrin 6X => Precorrin 6Y. Reaction R05150. No gene is listed for this step.
(8) Precorrin 6Y => Precorrin 8X. Reaction R05149. No gene is listed for this step.
(9) Precorrin 8X <=> Hydrogenobyrinate (R05177, EC 5.4.99.61). Catalysed by precorrin-8X/cobalt-precorrin-8 methylmutase: C5F50_00400.
(10) Hydrogenobyrinate => Hydrogenobyrinate a,c diamide. Hydrogenobyrinate + 2 L-Glutamine + 2 ATP + 2 H2O <=> Hydrogenobyrinate a,c diamide + 2 Orthophosphate + 2 L-Glutamate + 2 ADP (R05224, EC 6.3.5.9). Catalysed by cobyrinic acid a,c-diamide synthase: C5F50_00395.
(11) Hydrogenobyrinate a,c diamide => Cob(II)yrinate a,c diamide. Reaction R05227. No gene is listed for this step.

Further reactions:
L-Glutamate => L-Glutamyl-tRNA(Glu). tRNA(Glu) + L-Glutamate + ATP <=> L-Glutamyl-tRNA(Glu) + Diphosphate + AMP (R05578, EC 6.1.1.17). Catalysed by glutamyl-tRNA synthetase: gltX (C5F50_02265).
Siroheme => 12,18-Didecarboxysiroheme. Siroheme <=> 12,18-Didecarboxysiroheme + 2 CO2 (R12000, EC 4.1.1.111). Catalysed by siroheme decarboxylase: C5F50_03740.
Cob(I)yrinate a,c diamide => Adenosyl cobyrinate a,c diamide. Cob(I)yrinate a,c diamide + ATP <=> Adenosyl cobyrinate a,c diamide + Triphosphate (R05220, EC 2.5.1.17). Catalysed by cob(I)alamin adenosyltransferase: C5F50_06395; cob(I)alamin adenosyltransferase: cobO.
Heme => Heme O. Heme + H2O + trans,trans-Farnesyl diphosphate <=> Heme O + Diphosphate (R07411, EC 2.5.1.141). Catalysed by heme o synthase: C5F50_09225, cyoE (C5F50_11570).
Cob(I)alamin => Cobamide coenzyme. ATP + Cob(I)alamin <=> Triphosphate + Cobamide coenzyme (R01492, EC 2.5.1.17). Catalysed by cob(I)alamin adenosyltransferase: C5F50_06395; cob(I)alamin adenosyltransferase: cobO.
L-Threonine O-3-phosphate => D-1-Aminopropan-2-ol O-phosphate. L-Threonine O-3-phosphate <=> D-1-Aminopropan-2-ol O-phosphate + CO2 (R06530, EC 4.1.1.81). Catalysed by threonine-phosphate decarboxylase: C5F50_11555.
Cobinamide => Adenosyl cobinamide. ATP + Cobinamide <=> Triphosphate + Adenosyl cobinamide (R07268, EC 2.5.1.17). Catalysed by cob(I)alamin adenosyltransferase: C5F50_06395; cob(I)alamin adenosyltransferase: cobO.
